A KEGG organism pathway
Organism: Penicillium oxalicum (Eukaryotes > Fungi > Ascomycetes > Eurotiomycetes)
Genes are placed on KEGG's reference pathway by orthology. The organism may not use every step.
Only part of this genome's gene assignments is listed here.

Reaction sequence 1 (genes listed for only part of it):
(1) Sulfate <=> Adenylyl sulfate. ATP + Sulfate <=> Diphosphate + Adenylyl sulfate (R00529, EC 2.7.7.4). Catalysed by sulfate adenylyltransferase: POX_g09058.
(2) Adenylyl sulfate => 3'-Phosphoadenylyl sulfate. Reaction R00509.
(3) 3'-Phosphoadenylyl sulfate => Sulfite. Thioredoxin + 3'-Phosphoadenylyl sulfate <=> Thioredoxin disulfide + Sulfite + Adenosine 3',5'-bisphosphate (R02021, EC 1.8.4.8). Catalysed by phosphoadenosine phosphosulfate reductase: POX_g08639.
(4) Sulfite <=> Hydrogen sulfide. Hydrogen sulfide + 3 NADP+ + 3 H2O <=> Sulfite + 3 NADPH + 3 H+ (R00858, EC 1.8.1.2). Catalysed by sulfite reductase (NADPH) flavoprotein alpha-component: POX_a01182; sulfite reductase (NADPH) hemoprotein beta-component: POX_d05140.

Further reactions:
- O-Acetyl-L-serine + Hydrogen sulfide => L-Cysteine. O-Acetyl-L-serine + Hydrogen sulfide <=> L-Cysteine + Acetate (R00897, EC 2.5.1.47). Catalysed by cysteine synthase: POX_f08313, POX_h09812; O-acetylhomoserine/O-acetylserine sulfhydrylase: POX_a00850.
- Sulfate <=> Adenylyl sulfate. ADP + Sulfate <=> Orthophosphate + Adenylyl sulfate (R00530, EC 2.7.7.5). Catalysed by sulfate adenylyltransferase (ADP) / ATP adenylyltransferase: POX_h09840.
- 3'-Phosphoadenylyl sulfate => Adenylyl sulfate. 3'-Phosphoadenylyl sulfate + H2O <=> Adenylyl sulfate + Orthophosphate (R00508, EC 3.1.3.7). Catalysed by 3'(2'), 5'-bisphosphate nucleotidase: POX_a01210, POX_b02237.
- Sulfite => Sulfate. Sulfite + Oxygen + H2O <=> Sulfate + Hydrogen peroxide (R00533, EC 1.8.3.1). Catalysed by sulfite oxidase: POX_a01123, POX_b03469, POX_c04306.
- O-Succinyl-L-homoserine + Hydrogen sulfide => Succinate + L-Homocysteine. O-Succinyl-L-homoserine + Hydrogen sulfide <=> L-Homocysteine + Succinate (R01288, EC 2.5.1.48). Catalysed by cystathionine gamma-synthase: POX_f08212, POX_g09137.
- Hydrogen sulfide => S-Sulfanylglutathione. Hydrogen sulfide + Glutathione + Quinone <=> S-Sulfanylglutathione + Hydroquinone (R11929, EC 1.8.5.8). Catalysed by eukaryotic sulfide quinone oxidoreductase: POX_a01009.
- Thiosulfate => Sulfite. Thiosulfate + Cyanide ion <=> Sulfite + Thiocyanate (R01931, EC 2.8.1.1). Catalysed by thiosulfate/3-mercaptopyruvate sulfurtransferase: POX_b01976, POX_d06115.
- L-Homoserine => O-Succinyl-L-homoserine. Succinyl-CoA + L-Homoserine <=> CoA + O-Succinyl-L-homoserine (R01777, EC 2.3.1.46). Catalysed by homoserine O-acetyltransferase/O-succinyltransferase: POX_a00267.

The pathway described above: Sulfur metabolism - Penicillium oxalicum
KEGG pathway pou00920
Class: Metabolism > Energy metabolism

Sulfur is an essential element for life and the metabolism of organic sulfur compounds plays an important role in the global sulfur cycle. Sulfur occurs in various oxidation states ranging from +6 in sulfate to -2 in sulfide (H2S). Sulfate reduction can occur in both an energy consuming assimilatory pathway and an energy producing dissimilatory pathway. The assimilatory pathway, which is found in a wide range of organisms, produces reduced sulfur compounds for the biosynthesis of S-containing amino acids and does not lead to direct excretion of sulfide. In the dissimilatory pathway, which is restricted to obligatory anaerobic bacterial and archaeal lineages, sulfate (or sulfur) is the terminal electron acceptor of the respiratory chain producing large quantities of inorganic sulfide. Both pathways start from the activation of sulfate by reaction with ATP to form adenylyl sulfate (APS). In the assimilatory pathway APS is converted to 3'-phosphoadenylyl sulfate (PAPS) and then reduced to sulfite, and sulfite is further reduced to sulfide by the assimilatory sulfite reductase. In the dissimilatory pathway APS is directly reduced to sulfite, and sulfite is further reduced to sulfide by the dissimilatory sulfite reductase. The capacity for oxidation of sulfur is quite widespread among bacteria and archaea, comprising phototrophs and chemolithoautotrophs. The SOX (sulfur-oxidation) system is a well-known sulfur oxidation pathway and is found in both photosynthetic and non-photosynthetic sulfur-oxidizing bacteria. Green sulfur bacteria and purple sulfur bacteria carry out anoxygenic photosynthesis with reduced sulfur compounds such as sulfide and elemental sulfur, as well as thiosulfate (in some species with the SOX system), as the electron donor for photoautotrophic growth. In some chemolithoautotrophic sulfur oxidizers (such as Thiobacillus denitrificans), it has been suggested that dissimilatory sulfur reduction enzymes operate in the reverse direction, forming a sulfur oxidation pathway from sulfite to APS and then to sulfate.
